One subsystem of EMBL GEMs Paenibacillus herberti R33, a genome-scale metabolic model of Paenibacillus herberti R33: 21 reactions and 21 genes.
The model file names no subsystems; reactions are grouped by the subsystem or pathway that their identifiers have in BiGG, VMH, KEGG or MetaCyc, so a group may be only a fragment of its pathway.

reaction | equation | compartment | EC | gene rule | PMID
Adenylosuccinate synthase | L-Aspartate + GTP + IMP → N6-(1,2-Dicarboxyethyl)-AMP + GDP + 2 H+ + Phosphate | cytosol | 6.3.4.4 | WP_089522987.1 or WP_089525306.1 | -
Adenylsuccinate lyase | N6-(1,2-Dicarboxyethyl)-AMP ⇌ AMP + Fumarate | cytosol | 4.3.2.2 | WP_089524794.1 | -
Adenylosuccinate lyase | (S)-2-[5-Amino-1-(5-phospho-D-ribosyl)imidazole-4-carboxamido]succinate ⇌ 5-Amino-1-(5-Phospho-D-ribosyl)imidazole-4-carboxamide + Fumarate | cytosol | 4.3.2.2 | WP_089524794.1 | -
Phosphoribosylaminoimidazolecarboxamide formyltransferase | 10-Formyltetrahydrofolate + 5-Amino-1-(5-Phospho-D-ribosyl)imidazole-4-carboxamide ⇌ 5-Formamido-1-(5-phospho-D-ribosyl)imidazole-4-carboxamide + 5,6,7,8-Tetrahydrofolate | cytosol | 2.1.2.3 | WP_089524787.1 | -
Phosphoribosylglycinamide formyltransferase | 10-Formyltetrahydrofolate + N1-(5-Phospho-D-ribosyl)glycinamide ⇌ N2-Formyl-N1-(5-phospho-D-ribosyl)glycinamide + H+ + 5,6,7,8-Tetrahydrofolate | cytosol | 2.1.2.2 | WP_089524788.1 | -
Aspartate carbamoyltransferase | L-Aspartate + Carbamoyl phosphate → N-Carbamoyl-L-aspartate + H+ + Phosphate | cytosol | 2.1.3.2 | WP_089522804.1 | -
Dihydroorotase | (S)-Dihydroorotate + H2O ⇌ N-Carbamoyl-L-aspartate + H+ | cytosol | 3.5.2.3 | WP_089522805.1 | -
CTP synthase (glutamine) | ATP + L-Glutamine + H2O + UTP → ADP + CTP + L-Glutamate + 2 H+ + Phosphate | cytosol | 6.3.4.2 | WP_089525520.1 | -
Dihydoorotic acid dehydrogenase (quinone8) | (S)-Dihydroorotate + Ubiquinone-8 → Orotate + Ubiquinol-8 | cytosol | - | WP_089523967.1 | -
Orotate phosphoribosyltransferase | Orotidine 5'-phosphate + Diphosphate ⇌ Orotate + 5-Phospho-alpha-D-ribose 1-diphosphate | cytosol | 2.4.2.10 | WP_089522809.1 | -
Glutamine phosphoribosyldiphosphate amidotransferase | L-Glutamine + H2O + 5-Phospho-alpha-D-ribose 1-diphosphate → L-Glutamate + Diphosphate + 5-Phospho-beta-D-ribosylamine | cytosol | 2.4.2.14 | WP_089525862.1 | -
Phosphoribosylglycinamide synthase | ATP + Glycine + 5-Phospho-beta-D-ribosylamine ⇌ ADP + N1-(5-Phospho-D-ribosyl)glycinamide + H+ + Phosphate | cytosol | 6.3.4.13 | WP_089524786.1 | -
GAR transformylase-T | ATP + Formate + N1-(5-Phospho-D-ribosyl)glycinamide → ADP + N2-Formyl-N1-(5-phospho-D-ribosyl)glycinamide + H+ + Phosphate | cytosol | 2.1.2.- | WP_089523641.1 | -
Dihydroorotic acid (menaquinone-8) | (S)-Dihydroorotate + Menaquinone 8 → Menaquinol 8 + Orotate | cytosol | - | WP_089523967.1 | -
Dihydoorotic acid dehydrogenase  irreversible | (S)-Dihydroorotate + O2 → Hydrogen peroxide + Orotate | cytosol | 1.3.99.11 | WP_089523967.1 | -
IMP dehydrogenase | H2O + IMP + Nicotinamide adenine dinucleotide → H+ + Nicotinamide adenine dinucleotide - reduced + Xanthosine 5'-phosphate | cytosol | 1.1.1.205 | WP_089522923.1 or WP_089525421.1 | -
GMP synthase | ATP + L-Glutamine + H2O + Xanthosine 5'-phosphate → AMP + L-Glutamate + GMP + 2 H+ + Diphosphate | cytosol | 6.3.5.2 | WP_089522426.1 or WP_089524809.1 | -
Guanylate kinase  GMPdATP | DATP + GMP ⇌ DADP + GDP | cytosol | 2.7.4.8 | WP_089522934.1 | -
Orotidine-5'-phosphate decarboxylase | H+ + Orotidine 5'-phosphate → CO2 + UMP | cytosol | 4.1.1.23 | WP_089522808.1 | -
Phosphoribosylaminoimidazole synthase | ATP + 2-(Formamido)-N1-(5-phospho-D-ribosyl)acetamidine → ADP + 5-amino-1-(5-phospho-D-ribosyl)imidazole + 2 H+ + Phosphate | cytosol | 6.3.3.1 | WP_089524789.1 | -
Phosphoribosylaminoimidazolesuccinocarboxamide synthase | 5-amino-1-(5-phospho-D-ribosyl)imidazole-4-carboxylate + L-Aspartate + ATP → (S)-2-[5-Amino-1-(5-phospho-D-ribosyl)imidazole-4-carboxamido]succinate + ADP + H+ + Phosphate | cytosol | 6.3.2.6 | WP_089524793.1 | -

Subsystem: Purine and Pyrimidine Biosynthesis